Organism: Cyanistes caeruleus. Proteins placed by automatic annotation (unreviewed entries).

Member: aldose 1-epimerase (EC 5.1.3.3). Genes: GALM (A0A8C0UVG8)
  alpha-D-glucose = beta-D-glucose [RHEA:10264]
  alpha-D-galactose = beta-D-galactose [RHEA:28675]
Member: hexokinase (EC 2.7.1.1); glucokinase (EC 2.7.1.2). Genes: HK3 (A0A8C0UD13), LOC111931491 (A0A8C0VA78), HK1 (A0A8C0VE75)
  D-glucose + ATP = D-glucose 6-phosphate + ADP + H(+) [RHEA:17825]
  a D-hexose + ATP = a D-hexose 6-phosphate + ADP + H(+) [RHEA:22740]
Member: hexokinase (EC 2.7.1.1); glucokinase (EC 2.7.1.2). Genes: LOC111938897 (A0A8C0URE5), LOC111931491 (A0A8C0VEE3)
  D-glucose + ATP = D-glucose 6-phosphate + ADP + H(+) [RHEA:17825]
  a D-hexose + ATP = a D-hexose 6-phosphate + ADP + H(+) [RHEA:22740]
  D-fructose + ATP = D-fructose 6-phosphate + ADP + H(+) [RHEA:16125]
Member: hexokinase (EC 2.7.1.1); glucokinase (EC 2.7.1.2). Genes: GCK (A0A8C0UR46)
  D-glucose + ATP = D-glucose 6-phosphate + ADP + H(+) [RHEA:17825]
  a D-hexose + ATP = a D-hexose 6-phosphate + ADP + H(+) [RHEA:22740]
  D-fructose + ATP = D-fructose 6-phosphate + ADP + H(+) [RHEA:16125]
  D-mannose + ATP = D-mannose 6-phosphate + ADP + H(+) [RHEA:11028]

Pathway: hexose metabolism (carbohydrate metabolism) in Cyanistes caeruleus.
